Pyruvate metabolism - Salinivibrio kushneri
KEGG pathway sks00620
Organism: Salinivibrio kushneri (Prokaryotes > Bacteria > other Gammaproteobacteria > Salinivibrio)
Genes are placed on KEGG's reference pathway by orthology. The organism may not use every step.
Class: Metabolism > Carbohydrate metabolism

[Pyruvate oxidation, pyruvate => acetyl-CoA (module M00307, complete in this genome)]
1. Pyruvate + Thiamin diphosphate => 2-(alpha-Hydroxyethyl)thiamine diphosphate. Pyruvate + Thiamin diphosphate <=> 2-(alpha-Hydroxyethyl)thiamine diphosphate + CO2 (R00014, EC 1.2.4.1). Catalysed by pyruvate dehydrogenase E1 component: aceE (FCN78_02225).
2. 2-(alpha-Hydroxyethyl)thiamine diphosphate + Enzyme N6-(lipoyl)lysine <=> [Dihydrolipoyllysine-residue acetyltransferase] S-acetyldihydrolipoyllysine + Thiamin diphosphate (R03270, EC 1.2.4.1). Catalysed by pyruvate dehydrogenase E1 component: aceE.
3. [Dihydrolipoyllysine-residue acetyltransferase] S-acetyldihydrolipoyllysine <=> Acetyl-CoA + Enzyme N6-(dihydrolipoyl)lysine. Acetyl-CoA + Enzyme N6-(dihydrolipoyl)lysine <=> CoA + [Dihydrolipoyllysine-residue acetyltransferase] S-acetyldihydrolipoyllysine (R02569, EC 2.3.1.12). Catalysed by pyruvate dehydrogenase E2 component (dihydrolipoyllysine-residue acetyltransferase): aceF (FCN78_02230).
  Alternative to steps 1-3: Pyruvate => Acetyl-CoA. Pyruvate + CoA + NAD+ <=> Acetyl-CoA + CO2 + NADH + H+ (R00209, EC 1.2.1.104). Catalysed by pyruvate dehydrogenase E1 component: aceE; dihydrolipoyl dehydrogenase: FCN78_01205, lpdA (FCN78_02235); pyruvate dehydrogenase E2 component (dihydrolipoyllysine-residue acetyltransferase): aceF.
4. Enzyme N6-(dihydrolipoyl)lysine <=> Enzyme N6-(lipoyl)lysine. Enzyme N6-(dihydrolipoyl)lysine + NAD+ <=> Enzyme N6-(lipoyl)lysine + NADH + H+ (R07618, EC 1.8.1.4). Catalysed by dihydrolipoyl dehydrogenase: FCN78_01205, lpdA.

[Phosphate acetyltransferase-acetate kinase pathway, acetyl-CoA => acetate (module M00579, complete in this genome)]
1. Acetyl-CoA <=> Acetyl phosphate. Acetyl-CoA + Orthophosphate <=> CoA + Acetyl phosphate (R00230, EC 2.3.1.8). Catalysed by phosphate acetyltransferase: FCN78_14620; phosphate acetyltransferase: FCN78_04165.
2. Acetyl phosphate <=> Acetate. ATP + Acetate <=> ADP + Acetyl phosphate (R00315, EC 2.7.2.1). Catalysed by acetate kinase: FCN78_04170, FCN78_14200, FCN78_14615.

[CAM (Crassulacean acid metabolism), dark (module M00168, complete in this genome)]
1. Phosphoenolpyruvate + CO2 => Oxaloacetate. Orthophosphate + Oxaloacetate <=> H2O + Phosphoenolpyruvate + CO2 (R00345, EC 4.1.1.31). Catalysed by phosphoenolpyruvate carboxylase: FCN78_01170.
2. Oxaloacetate <=> (S)-Malate. (S)-Malate + NAD+ <=> Oxaloacetate + NADH + H+ (R00342, EC 1.1.1.37). Catalysed by malate dehydrogenase: mdh (FCN78_11475).

[Further reactions]
  (S)-Malate <=> Pyruvate + CO2. (S)-Malate + NADP+ <=> Pyruvate + CO2 + NADPH + H+ (R00216, EC 1.1.1.40). Catalysed by malate dehydrogenase (oxaloacetate-decarboxylating)(NADP+): FCN78_01135.
  Phosphoenolpyruvate => Pyruvate. ATP + Pyruvate <=> ADP + Phosphoenolpyruvate (R00200, EC 2.7.1.40). Catalysed by pyruvate kinase: pyk (FCN78_05155), pykF (FCN78_11285).
  Acetyl phosphate => Acetate. Acetyl phosphate + H2O <=> Acetate + Orthophosphate (R00317, EC 3.6.1.7). Catalysed by acylphosphatase: FCN78_05750.
  Acetyl-CoA + Formate <=> Pyruvate. Acetyl-CoA + Formate <=> CoA + Pyruvate (R00212, EC 2.3.1.54). Catalysed by formate C-acetyltransferase: pflB (FCN78_04225).
  Acetate <=> Acetyl adenylate. ATP + Acetate <=> Diphosphate + Acetyl adenylate (R00316, EC 6.2.1.1). Catalysed by acetyl-CoA synthetase: acs (FCN78_12125).
  Acetyl adenylate <=> Acetyl-CoA. Acetyl adenylate + CoA <=> AMP + Acetyl-CoA (R00236, EC 6.2.1.1). Catalysed by acetyl-CoA synthetase: acs.
  Acetyl-CoA => Acetoacetyl-CoA. 2 Acetyl-CoA <=> CoA + Acetoacetyl-CoA (R00238, EC 2.3.1.9). Catalysed by acetyl-CoA C-acetyltransferase: FCN78_03130.
  Acetyl-CoA => (S)-Malate. (S)-Malate + CoA <=> Acetyl-CoA + H2O + Glyoxylate (R00472, EC 2.3.3.9). Catalysed by malate synthase: FCN78_10200.
  (S)-Malate <=> Pyruvate. (S)-Malate + NAD+ <=> Pyruvate + CO2 + NADH + H+ (R00214, EC 1.1.1.38). Catalysed by malate dehydrogenase (oxaloacetate-decarboxylating): FCN78_06810.
  Acetyl-CoA => Malonyl-CoA. ATP + Acetyl-CoA + HCO3- <=> ADP + Orthophosphate + Malonyl-CoA (R00742, EC 6.4.1.2). Catalysed by acetyl-CoA carboxylase, biotin carboxylase subunit: accC (FCN78_12140); acetyl-CoA carboxylase carboxyl transferase subunit alpha: accA (FCN78_03330); acetyl-CoA carboxylase carboxyl transferase subunit beta: FCN78_09505; acetyl-CoA carboxylase biotin carboxyl carrier protein: FCN78_12135.
  Acetyl-CoA => alpha-Isopropylmalate. alpha-Isopropylmalate + CoA <=> Acetyl-CoA + 3-Methyl-2-oxobutanoic acid + H2O (R01213, EC 2.3.3.13). Catalysed by 2-isopropylmalate synthase: leuA (FCN78_11340).
  Pyruvate <=> (R)-Lactate. (R)-Lactate + Quinone <=> Pyruvate + Hydroquinone (R11591, EC 1.1.5.12). Catalysed by D-lactate dehydrogenase (quinone): FCN78_06550.
  (R)-Lactate <=> Pyruvate. (R)-Lactate + NAD+ <=> Pyruvate + NADH + H+ (R00704, EC 1.1.1.28). Catalysed by D-lactate dehydrogenase (quinone): FCN78_06550; D-lactate dehydrogenase: FCN78_14445.
  Oxaloacetate <=> Phosphoenolpyruvate. ATP + Oxaloacetate <=> ADP + Phosphoenolpyruvate + CO2 (R00341, EC 4.1.1.49). Catalysed by phosphoenolpyruvate carboxykinase (ATP): pckA (FCN78_12495).
  Phosphoenolpyruvate => Pyruvate. Nucleoside triphosphate + Pyruvate <=> NDP + Phosphoenolpyruvate (R02320, EC 2.7.1.40). Catalysed by pyruvate kinase: pyk, pykF.
  Oxaloacetate => Pyruvate. Oxaloacetate + 2 Sodium cation <=> Pyruvate + CO2 + 2 Sodium cation (R12212, EC 7.2.4.2). Catalysed by oxaloacetate decarboxylase (Na+ extruding) subunit alpha: oadA (FCN78_02895); oxaloacetate decarboxylase (Na+ extruding) subunit gamma: FCN78_02890; carboxybiotin decarboxylase: FCN78_02900.
  (S)-Malate <=> Fumarate. (S)-Malate <=> Fumarate + H2O (R01082, EC 4.2.1.2). Catalysed by fumarate hydratase, class I: FCN78_07355; fumarate hydratase, class II: FCN78_15160.
  Fumarate => Succinate. Quinone + Succinate <=> Hydroquinone + Fumarate (R02164, EC 1.3.5.1). Catalysed by succinate dehydrogenase flavoprotein subunit: frdA (FCN78_11875); succinate dehydrogenase iron-sulfur subunit: FCN78_11880; succinate dehydrogenase subunit C: frdC (FCN78_11885); succinate dehydrogenase subunit D: frdD (FCN78_11890).
  Acetaldehyde <=> Acetyl-CoA. Acetaldehyde + CoA + NAD+ <=> Acetyl-CoA + NADH + H+ (R00228, EC 1.2.1.10). Catalysed by acetaldehyde dehydrogenase / alcohol dehydrogenase: adhE (FCN78_08890).
  Acetaldehyde <=> Acetate. Acetaldehyde + NAD+ + H2O <=> Acetate + NADH + H+ (R00710, EC 1.2.1.3). Catalysed by aldehyde dehydrogenase (NAD+): FCN78_06130.
  Acetaldehyde <=> Acetate. Acetaldehyde + NADP+ + H2O <=> Acetate + NADPH + H+ (R00711, EC 1.2.1.-). Catalysed by aldehyde dehydrogenase: FCN78_11645.
  Ethanol <=> Acetaldehyde. Ethanol + NAD+ <=> Acetaldehyde + NADH + H+ (R00754, EC 1.1.1.1). Catalysed by S-(hydroxymethyl)glutathione dehydrogenase / alcohol dehydrogenase: FCN78_14145; acetaldehyde dehydrogenase / alcohol dehydrogenase: adhE; alcohol dehydrogenase: yiaY (FCN78_14450).
  (R)-S-Lactoylglutathione => (R)-Lactate. (R)-S-Lactoylglutathione + H2O <=> Glutathione + (R)-Lactate (R01736, EC 3.1.2.6). Catalysed by hydroxyacylglutathione hydrolase: gloB (FCN78_03455), FCN78_07165.
  (R)-S-Lactoylglutathione <=> Methylglyoxal. (R)-S-Lactoylglutathione <=> Glutathione + Methylglyoxal (R02530, EC 4.4.1.5). Catalysed by lactoylglutathione lyase: gloA (FCN78_09135).

[Other genes on the map]
  FCN78_14990: fumarylacetoacetate hydrolase family protein [K29029; EC 5.3.2.2]

[Modules complete in this genome]
  Phosphate acetyltransferase-acetate kinase pathway, acetyl-CoA => acetate (M00579)
  CAM (Crassulacean acid metabolism), dark (M00168)
  Pyruvate oxidation, pyruvate => acetyl-CoA (M00307)
